Organism: Parazoarcus communis SWub3 = DSM 12120. Proteins placed by automatic annotation (unreviewed entries).

Sub-pathway: prephenate from chorismate
Step 1 of 1: chorismate mutase (EC 5.4.99.5); prephenate dehydratase (EC 4.2.1.51). Genes: DNK49_10755 (A0A323UXE6)
  chorismate = prephenate [RHEA:13897]
  prephenate + H(+) = 3-phenylpyruvate + CO2 + H2O [RHEA:21648]

Pathway: prephenate biosynthesis (metabolic intermediate biosynthesis) in Parazoarcus communis SWub3 = DSM 12120.
